# RNA biosynthesis > organelle machinery > RNA polymerase activities > plastid-encoded RNA polymerase (PEP) complex > essential co-factor components > component PAP6/FLN1

Organism: Daucus carota
Source: MapMan bin assignment (PLAZA 5.0)

Genes assigned to this bin (1):
- DCAR_018739

Identifier: 15.6.1.2.2.6
Parent bin: RNA biosynthesis > organelle machinery > RNA polymerase activities > plastid-encoded RNA polymerase (PEP) complex > essential co-factor components
